RNA processing > organelle machinery > RNA modification > rRNA methylation > rRNA methyltransferase (CMAL)
Daucus carota, MapMan bin assignment (PLAZA 5.0)

Identifier: 16.11.3.2.1
Parent bin: RNA processing > organelle machinery > RNA modification > rRNA methylation

Genes assigned to this bin (1):
- DCAR_004547
